L-kynurenine degradation in Tenacibaculum aiptasiae

Class: Amino-acid degradation. Proteins placed by automatic annotation (unreviewed entries).

Sub-pathway: L-alanine and anthranilate from L-kynurenine
Step 1 of 1: kynureninase (EC 3.7.1.3). Genes: kynU (F7018_13830, A0A7J5AAV8)
  3-hydroxy-L-kynurenine + H2O = 3-hydroxyanthranilate + L-alanine + H(+) [RHEA:25143]
  L-kynurenine + H2O = anthranilate + L-alanine + H(+) [RHEA:16813]
